Organism: Davidia involucrata
Source: MapMan bin assignment (PLAZA 5.0)

Genes assigned to this bin (5):
Dinv12009, Dinv26902, Dinv29242, Dinv30066, Dinv35362

MapMan bin: Solute transport > carrier-mediated transport > MFS superfamily > molybdate anion transporter (MOT2)
Identifier: 24.2.2.15
Parent bin: Solute transport > carrier-mediated transport > MFS superfamily
